5-methoxycarbonylmethyl-2-thiouridine-tRNA biosynthesis in Psilocybe cf. subviscida

Class: tRNA modification. Proteins placed by automatic annotation (unreviewed entries).

Member: tRNA carboxymethyluridine synthase (EC 2.3.1.311). Genes: D9619_005265 (A0A8H5FBS2)
  uridine(34) in tRNA + acetyl-CoA + S-adenosyl-L-methionine + H2O = 5-(carboxymethyl)uridine(34) in tRNA + 5'-deoxyadenosine + L-methionine + CoA + 2 H(+) [RHEA:61020]
Other members. Genes: D9619_003213 (A0A8H5AWY3), D9619_003759 (A0A8H5AXZ4), NCS6 (D9619_001182, A0A8H5BEB4), D9619_001618 (A0A8H5BGE6), URM1 (D9619_009701, A0A8H5BLV7), NCS2 (D9619_004895, A0A8H5BPH2), UBA4 (D9619_004611, A0A8H5BR58), D9619_003038 (A0A8H5EV71)
